One subsystem of AGORA2 Photorhabdus luminescens H1 H1 C1, a genome-scale metabolic model of Photorhabdus luminescens H1 H1 C1, version 2.01: 7 reactions and 6 genes.
Reactions are grouped by the subsystem they have in other AGORA2 strains.

1. L-2-Amino-6-oxopimelate conversion to 2,3,4,5-Tetrahydrodipicolinate (spontaneous)
   L-2-Amino-6-oxopimelate => H2O + H+ + 2,3,4,5-Tetrahydrodipicolinate  (cytoplasm)

2. tetrahydrodipicolinate succinylase, EC 2.3.1.117
   H2O + Succinyl-CoA + 2,3,4,5-Tetrahydrodipicolinate => CoA + N-Succinyl-2-L-amino-6-oxoheptanedioate  (cytoplasm)
   Genes: C6H66_RS07820

3. succinyldiaminopimelate transaminase, EC 2.6.1.17
   2-Oxoglutarate + N-Succinyl-LL-2,6-diaminoheptanedioate <=> L-glutamate + N-Succinyl-2-L-amino-6-oxoheptanedioate  (cytoplasm)
   Genes: C6H66_RS12805

4. succinyl-diaminopimelate desuccinylase, EC 3.5.1.18
   H2O + N-Succinyl-LL-2,6-diaminoheptanedioate => LL-2,6-Diaminoheptanedioate + Succinate  (cytoplasm)
   Genes: C6H66_RS11095

5. diaminopimelate epimerase, EC 5.1.1.7
   LL-2,6-Diaminoheptanedioate <=> meso-2,6-Diaminoheptanedioate  (cytoplasm)
   Genes: C6H66_RS04785

6. diaminopimelate decarboxylase, EC 4.1.1.20
   meso-2,6-Diaminoheptanedioate + H+ => CO2 + L-lysine  (cytoplasm)
   Genes: C6H66_RS16430

7. Lysine 2,3-aminomutase (EC 5.4.3.2)
   L-lysine <=> (3S)-3,6-Diaminohexanoate  (cytoplasm)
   Genes: C6H66_RS01720

Subsystem: Lysine metabolism